(7Z,10Z,13Z)-hexadecatrienoate biosynthesis

Organism: Medicago truncatula
Source: MtruncatulaCyc table of 20230103 (computationally predicted pathway/genome database)

Steps:
1. a [glycerolipid]-palmitate + dioxygen + 2 reduced ferredoxin [iron-sulfur] cluster + 2 H+ => a [glycerolipid]-(7Z)-hexadecenoate + 2 H2O + 2 oxidized ferredoxin [iron-sulfur] cluster (EC 1.14.19.42; RXN-16048)
   enzyme: palmitoyl-lipid 7-desaturase, encoded by MtrunA17_Chr4g0003241
2. a [glycerolipid]-(7Z)-hexadecenoate + 2 reduced ferredoxin [iron-sulfur] cluster + dioxygen + 2 H+ => a [glycerolipid]-(7Z,10Z)-hexadecadienoate + 2 oxidized ferredoxin [iron-sulfur] cluster + 2 H2O (EC 1.14.19.23; RXN-16047)
   no enzyme is linked to this step in the database
3. a [glycerolipid]-(7Z,10Z)-hexadecadienoate + dioxygen + 2 reduced ferredoxin [iron-sulfur] cluster + 2 H+ => a [glycerolipid]-(7Z,10Z,13Z)-hexadecatrienoate + 2 H2O + 2 oxidized ferredoxin [iron-sulfur] cluster (EC 1.14.19.35; RXN-16049)
   enzyme: (7Z,10Z)-hexadecadienoyl-lipid 13-desaturase, encoded by MtrunA17_Chr4g0006241, MtrunA17_Chr7g0242601

Genes (3): MtrunA17_Chr4g0003241, MtrunA17_Chr4g0006241, MtrunA17_Chr7g0242601

Identifier: PWY-7590
Pathway class: Polyunsaturated Fatty Acid Biosynthesis
Evidence in the reference record: computational

Summary (from the reference record of this pathway):
Plants that accumulate (7Z,10Z,13Z)-hexadeca-7,10,13-trienoate are termed 16:3 plants and include Brassica napus (rape), Spinacia oleracea (spinach), and Arabidopsis thaliana. In these plants, (7Z,10Z,13Z)-hexadeca-7,10,13-trienoate is the second-most-abundant fatty acid after α-linolenate, and can comprise up to 30% of the total fatty acid [PMID 3741384]. This polyunsaturated fatty acid is confined to the sn-2 position of monogalactosyldiacylglycerol (MGDG) and is a functional component of thylakoid membranes. (7Z,10Z,13Z)-Hexadecatrienoate is produced from palmitate which is incorporated into the lipid in a three-step desaturation pathway. The three desaturation reactions are catalyzed sequentially by ADS3, FAD6 [PMID 15377388], and FAD7 [PMID 8226956] or FAD8 [PMID 12232435].
